# Phenazine biosynthesis - Streptomyces flavofungini
KEGG pathway sfp00405
Organism: Streptomyces flavofungini (Prokaryotes > Bacteria > Actinomycetota > Streptomyces)
Projected from a reference pathway through KEGG orthologs, so not all of it need apply to this organism.
Class: Metabolism > Biosynthesis of other secondary metabolites

## Reactions
Chorismate => 2-Amino-2-deoxyisochorismate. 2-Amino-2-deoxyisochorismate + L-Glutamate <=> Chorismate + L-Glutamine (R08956, EC 2.6.1.86). Catalysed by 2-amino-4-deoxychorismate synthase: QUY26_29530.
5-Methylphenazine-1-carboxylate => Pyocyanine. 5-Methylphenazine-1-carboxylate + NADH + Oxygen <=> Pyocyanine + NAD+ + CO2 + H2O (R11346, EC 1.14.13.218). Catalysed by 5-methylphenazine-1-carboxylate 1-monooxygenase: QUY26_26010.
Chorismate => Anthranilate. Chorismate + L-Glutamine <=> Anthranilate + Pyruvate + L-Glutamate (R00986, EC 4.1.3.27). Catalysed by anthranilate synthase component I: QUY26_29940.
Phenazine-1-carboxylate => 1-Hydroxyphenazine. Phenazine-1-carboxylate + NADH + Oxygen + H+ <=> 1-Hydroxyphenazine + NAD+ + CO2 + H2O (R11578, EC 1.14.13.218). Catalysed by 5-methylphenazine-1-carboxylate 1-monooxygenase: QUY26_26010.
